A KEGG organism pathway
Organism: Microbacterium wangruii (Prokaryotes > Bacteria > Actinomycetota > Microbacterium)
The steps and any description are KEGG's general ones. This genome's genes are matched to them by orthology.
Only part of this genome's gene assignments is listed here.

Genes
  QNO26_09820: 3-deoxy-7-phosphoheptulonate synthase class II [K01626; EC 2.5.1.54]
  QNO26_00740: AMP-binding protein [K01897; EC 6.2.1.3]
  QNO26_06070: long-chain-fatty-acid--CoA ligase [K01897; EC 6.2.1.3]
  QNO26_14210: long-chain-fatty-acid--CoA ligase [K01897; EC 6.2.1.3]
  QNO26_09180: substrate-binding domain-containing protein [K01999]
  secA (QNO26_11330): preprotein translocase subunit SecA [K03070; EC 7.4.2.8]
  secE (QNO26_03255): preprotein translocase subunit SecE [K03073]
  secG (QNO26_09440): preprotein translocase subunit SecG [K03075]
  secY (QNO26_12730): preprotein translocase subunit SecY [K03076]
  ffh (QNO26_08730): signal recognition particle subunit SRP54 [K03106; EC 3.6.5.4]
  ftsY (QNO26_08745): fused signal recognition particle receptor [K03110]
  QNO26_05335: ABC transporter ATP-binding protein [K10823]
  QNO26_06200: ABC transporter ATP-binding protein [K10823]
  ribD (QNO26_11900): diaminohydroxyphosphoribosylaminopyrimidine deaminase / 5-amino-6-(5-phosphoribosylamino)uracil reductase [K11752; EC 3.5.4.26, 1.1.1.193]
  QNO26_10820: amino acid permease [K20265]

The pathway described above: Quorum sensing - Microbacterium wangruii
KEGG pathway mwn02024
Class: Cellular Processes > Cellular community - prokaryotes
